# Amino acid metabolism > biosynthesis > pyruvate family > pyruvate-derived amino acids > acetolactate synthase complex

Organism: Pisum sativum
Source: MapMan bin assignment (PLAZA 5.0)

Amino acid metabolism > biosynthesis > pyruvate family > pyruvate-derived amino acids > acetolactate synthase complex > catalytic subunit (3):
- Psat5g051480
- Psat0s3906g0040
- Psat1g205600

Amino acid metabolism > biosynthesis > pyruvate family > pyruvate-derived amino acids > acetolactate synthase complex > regulatory subunit (1):
- Psat7g063320

Identifier: 4.1.3.2.1
Parent bin: Amino acid metabolism > biosynthesis > pyruvate family > pyruvate-derived amino acids
Child terms with annotated genes: Amino acid metabolism > biosynthesis > pyruvate family > pyruvate-derived amino acids > acetolactate synthase complex > catalytic subunit (3); Amino acid metabolism > biosynthesis > pyruvate family > pyruvate-derived amino acids > acetolactate synthase complex > regulatory subunit (1)
